AMP biosynthesis via de novo pathway in Siphonobacter aquaeclarae

Class: Purine metabolism. Proteins placed by automatic annotation (unreviewed entries).

Sub-pathway: AMP from IMP
Step 1 of 2: adenylosuccinate synthase (EC 6.3.4.4). Genes: purA (SAMN04488090_0017, A0A1G9HES2), purA (SAMN04488090_4610, A0A1G9XHW2)
  IMP + L-aspartate + GTP = N(6)-(1,2-dicarboxyethyl)-AMP + GDP + phosphate + 2 H(+) [RHEA:15753]
Step 2 of 2: adenylosuccinate lyase (EC 4.3.2.2). Genes: SAMN04488090_1505 (A0A1G9M9U2)
  (2S)-2-[5-amino-1-(5-phospho-beta-D-ribosyl)imidazole-4-carboxamido]succinate = 5-amino-1-(5-phospho-beta-D-ribosyl)imidazole-4-carboxamide + fumarate [RHEA:23920]
  N(6)-(1,2-dicarboxyethyl)-AMP = fumarate + AMP [RHEA:16853]
